MapMan bin: Cell cycle organisation > DNA replication
Species: Citrus clementina
Database: MapMan bin assignment (PLAZA 5.0)
Identifier: 13.2
Parent bin: Cell cycle organisation
Child terms with annotated genes: Cell cycle organisation > DNA replication > preinitiation (21); Cell cycle organisation > DNA replication > initiation (10); Cell cycle organisation > DNA replication > elongation (24); Cell cycle organisation > DNA replication > maturation (6); Cell cycle organisation > DNA replication > telomere replication (15); Cell cycle organisation > DNA replication > endoreduplication (2)

Cell cycle organisation > DNA replication > preinitiation (21):
LOC18034745, LOC18043933, LOC18047466, LOC18054306, Ciclev10033588m.g, LOC18033795, LOC18051594, LOC18046004, LOC18035495, LOC18053470, LOC18045310, LOC18045603, LOC18051321, LOC18052596, LOC18047862, LOC18038414, LOC18037879, LOC18054953, LOC18050008, LOC18053282, LOC18044352

Cell cycle organisation > DNA replication > initiation (10):
LOC18038838, LOC18044286, LOC18046393, LOC18037255, LOC18036962, LOC18031212, LOC18035518, LOC18043624, LOC18050075, LOC18034515

Cell cycle organisation > DNA replication > elongation (24):
Ciclev10012767m.g LOC18034019 LOC18034088 LOC18034274 LOC18034636 LOC18036843 LOC18038295 LOC18039883 LOC18040255 LOC18041330 LOC18041718 LOC18042296 LOC18044583 LOC18045567 LOC18045671 LOC18046054 LOC18046266 LOC18046270 LOC18047527 LOC18048126 LOC18049728 LOC18053774 LOC18053943 LOC18055634

Cell cycle organisation > DNA replication > maturation (6):
LOC18034496 LOC18034907 LOC18049736 LOC18050408 LOC18050604 LOC18051382

Cell cycle organisation > DNA replication > telomere replication (15):
- Ciclev10003565m.g
- LOC18033973 (armadillo repeat-containing protein 6)
- LOC18035362 (telomere repeat-binding protein 5)
- LOC18039657 (uncharacterized LOC18039657)
- LOC18035267 (uncharacterized LOC18035267)
- Ciclev10013507m.g
- LOC18044081 (telomerase reverse transcriptase)
- LOC18056055 (protection of telomeres protein 1b)
- LOC18044612 (telomere repeat-binding protein 4)
- LOC18036198 (uncharacterized LOC18036198)
- LOC18031662 (uncharacterized LOC18031662)
- LOC18042676 (CST complex subunit TEN1)
- LOC18047167 (CST complex subunit STN1)
- Ciclev10005180m.g
- LOC18041904 (CST complex subunit CTC1)

Cell cycle organisation > DNA replication > endoreduplication (2):
- LOC18038910 (DNA topoisomerase 6 subunit A)
- LOC18052055 (DNA topoisomerase 6 subunit B)
